Ipcef1
Organism: Rattus norvegicus (translated from human by orthology)
Evidence: text mining, prediction, high-throughput screens or automatic expansion of pathway diagrams; not curated as such by hand
Identifier: A0A8I5ZMU6

Text-mined or predicted regulation:
1. Transcription factors without a cited paper, each regulates transcription of Ipcef1: A0A0G2JXN7, A0A8I5ZY95, A0A8I6ADX8, A0A8I6AKC1, A6HIJ2, A6HJ62, A6IUK8, A6JXS1, Atf2, Bcl11a, Bmal1, Ebf1, Elf3, Gtf2b, Irf1, Lhx2, Lyl1, Mef2c, Meis1, Ncoa3, Nr4a1, Rbpj, Runx1, Setdb1, Stat5b, Tcf3, Terf1 [ReMap, DoRothEA confidence D]; A0A8I5ZMQ8, Egr1, Esr1, Ets1, Foxa1, Gata3, Tal1, Tfap2c, Tp53 [PAZAR, DoRothEA confidence D]; A6ILF7, Ep300 [ENCODE-distal]; A6K0R2, Mef2a [JASPAR, ReMap, DoRothEA confidence C]; Batf [ENCODE-proximal, ReMap, DoRothEA confidence D]; Gata2 [HOCOMOCO, PAZAR, DoRothEA confidence C]; Jund [ENCODE-proximal]; Spi1 [ENCODE-proximal, JASPAR, PAZAR, ReMap, DoRothEA confidence B]